A KEGG organism pathway
Organism: Thermotoga maritima MSB8 (Prokaryotes > Bacteria > Thermotogota > Thermotoga)
Projected from a reference pathway through KEGG orthologs, so not all of it need apply to this organism.

## Reaction sequence 1 (genes listed for only part of it)
1) Sulfur-carrier protein => Adenylyl-[sulfur-carrier protein]. Reaction R07459. No gene is listed for this step.
2) Adenylyl-[sulfur-carrier protein] => Thiocarboxy-[sulfur-carrier protein]. [Enzyme]-S-sulfanylcysteine + Adenylyl-[sulfur-carrier protein] + Reduced acceptor <=> AMP + Thiocarboxy-[sulfur-carrier protein] + [Enzyme]-cysteine + Acceptor (R07461, EC 2.8.1.4). Catalysed by tRNA uracil 4-sulfurtransferase: TM1694.
3) New starting compound: L-Tyrosine => Iminoglycine. L-Tyrosine + S-Adenosyl-L-methionine + Reduced acceptor <=> Iminoglycine + 4-Cresol + 5'-Deoxyadenosine + L-Methionine + Acceptor (R10246, EC 4.1.99.19). Catalysed by 2-iminoacetate synthase: TM1267.
4) 1-Deoxy-D-xylulose 5-phosphate + Iminoglycine + Thiocarboxy-[sulfur-carrier protein] => 2-[(2R,5Z)-2-Carboxy-4-methylthiazol-5(2H)-ylidene]ethyl phosphate. Reaction R10247. No gene is listed for this step.
5) 2-[(2R,5Z)-2-Carboxy-4-methylthiazol-5(2H)-ylidene]ethyl phosphate => 2-(2-Carboxy-4-methylthiazol-5-yl)ethyl phosphate. Reaction R09977. No gene is listed for this step.
6) New starting compound: Aminoimidazole ribotide => 4-Amino-2-methyl-5-(phosphooxymethyl)pyrimidine. Aminoimidazole ribotide + S-Adenosyl-L-methionine <=> 4-Amino-2-methyl-5-(phosphooxymethyl)pyrimidine + 5'-Deoxyadenosine + L-Methionine + Formate + CO (R03472, EC 4.1.99.17). Catalysed by phosphomethylpyrimidine synthase: TM0788.
7) 4-Amino-2-methyl-5-(phosphooxymethyl)pyrimidine => 4-Amino-5-hydroxymethyl-2-methylpyrimidine diphosphate. ATP + 4-Amino-2-methyl-5-(phosphooxymethyl)pyrimidine <=> ADP + 4-Amino-5-hydroxymethyl-2-methylpyrimidine diphosphate (R04509, EC 2.7.4.7). Catalysed by hydroxymethylpyrimidine kinase / phosphomethylpyrimidine kinase / thiamine-phosphate diphosphorylase: TM0790.
8) 4-Amino-5-hydroxymethyl-2-methylpyrimidine diphosphate + 2-(2-Carboxy-4-methylthiazol-5-yl)ethyl phosphate => Thiamin monophosphate. 4-Amino-5-hydroxymethyl-2-methylpyrimidine diphosphate + 2-(2-Carboxy-4-methylthiazol-5-yl)ethyl phosphate <=> Thiamin monophosphate + Diphosphate + CO2 (R10712, EC 2.5.1.3). Catalysed by hydroxymethylpyrimidine kinase / phosphomethylpyrimidine kinase / thiamine-phosphate diphosphorylase: TM0790.
9) Thiamin monophosphate => Thiamin diphosphate. Reaction R00617. No gene is listed for this step.

## Reaction sequence 2 (genes listed for only part of it)
1) 5-(2-Hydroxyethyl)-4-methylthiazole => 4-Methyl-5-(2-phosphooxyethyl)thiazole. Reaction R04448. No gene is listed for this step.
2) New starting compound: 4-Amino-5-hydroxymethyl-2-methylpyrimidine => 4-Amino-2-methyl-5-(phosphooxymethyl)pyrimidine. ATP + 4-Amino-5-hydroxymethyl-2-methylpyrimidine <=> ADP + 4-Amino-2-methyl-5-(phosphooxymethyl)pyrimidine (R03471, EC 2.7.1.49). Catalysed by hydroxymethylpyrimidine kinase / phosphomethylpyrimidine kinase / thiamine-phosphate diphosphorylase: TM0790.
3) 4-Amino-2-methyl-5-(phosphooxymethyl)pyrimidine => 4-Amino-5-hydroxymethyl-2-methylpyrimidine diphosphate. Reaction R04509 (TM0790), as in step 7 of reaction sequence 1.
4) 4-Amino-5-hydroxymethyl-2-methylpyrimidine diphosphate + 4-Methyl-5-(2-phosphooxyethyl)thiazole => Thiamin monophosphate. 4-Amino-5-hydroxymethyl-2-methylpyrimidine diphosphate + 4-Methyl-5-(2-phosphooxyethyl)thiazole <=> Diphosphate + Thiamin monophosphate (R03223, EC 2.5.1.3). Catalysed by hydroxymethylpyrimidine kinase / phosphomethylpyrimidine kinase / thiamine-phosphate diphosphorylase: TM0790.

## Further reactions
* Thiamin monophosphate => Thiamine. Thiamin monophosphate + H2O <=> Thiamine + Orthophosphate (R02135, EC 3.1.3.1, 3.1.3.100). Catalysed by alkaline phosphatase: TM0156; ribosome biogenesis GTPase / thiamine phosphate phosphatase: TM1717.
* Thiamine => Thiamin diphosphate. ATP + Thiamine <=> AMP + Thiamin diphosphate (R00619, EC 2.7.6.2). Catalysed by thiamine pyrophosphokinase: TM0888.
* Glycine + NAD+ => ADP-5-ethyl-4-methylthiazole-2-carboxylate. NAD+ + Glycine + Hydrogen sulfide <=> Nicotinamide + ADP-5-ethyl-4-methylthiazole-2-carboxylate + 3 H2O (R12026, EC 2.4.2.59). Catalysed by sulfide-dependent adenosine diphosphate thiazole synthase: TM0787.
* Thiamin diphosphate => Thiamin monophosphate. Thiamin diphosphate + H2O <=> Thiamin monophosphate + Orthophosphate (R00615, EC 3.6.1.15, 3.6.1.-). Catalysed by nucleoside-triphosphatase: TM0036; ribosome biogenesis GTPase / thiamine phosphate phosphatase: TM1717.
* Thiamin diphosphate => Thiamin triphosphate. Thiamin diphosphate + ADP <=> Thiamin triphosphate + AMP (R11319, EC 2.7.4.3). Catalysed by adenylate kinase: TM1479.
* D-Glyceraldehyde 3-phosphate + Pyruvate => 1-Deoxy-D-xylulose 5-phosphate. Pyruvate + D-Glyceraldehyde 3-phosphate <=> 1-Deoxy-D-xylulose 5-phosphate + CO2 (R05636, EC 2.2.1.7). Catalysed by 1-deoxy-D-xylulose-5-phosphate synthase: TM1770.
* [Enzyme]-cysteine + L-Cysteine => [Enzyme]-S-sulfanylcysteine. [Enzyme]-cysteine + L-Cysteine <=> [Enzyme]-S-sulfanylcysteine + L-Alanine (R07460, EC 2.8.1.7). Catalysed by cysteine desulfurase: TM1692.

This pathway is Thiamine metabolism - Thermotoga maritima MSB8.
KEGG pathway tma00730
Class: Metabolism > Metabolism of cofactors and vitamins
